Glutathione metabolism in Cruoricaptor ignavus

Class: Sulfur metabolism. Proteins placed by automatic annotation (unreviewed entries).

Member: gamma-glutamyltransferase (EC 2.3.2.2); glutathione gamma-glutamate hydrolase (EC 3.4.19.13). Genes: SAMN05443429_102272 (A0A1M6C989)
  an N-terminal (5-L-glutamyl)-[peptide] + an alpha-amino acid = 5-L-glutamyl amino acid + an N-terminal L-alpha-aminoacyl-[peptide] [RHEA:23904]
  glutathione + H2O = L-cysteinylglycine + L-glutamate [RHEA:28807]
  an S-substituted glutathione + H2O = an S-substituted L-cysteinylglycine + L-glutamate [RHEA:59468]
